Organism: Trematosphaeria pertusa. Proteins placed by automatic annotation (unreviewed entries).

Sub-pathway: phosphatidylethanolamine from CDP-diacylglycerol
Step 1 of 2: CDP-diacylglycerol--serine O-phosphatidyltransferase (EC 2.7.8.8). Genes: BU26DRAFT_524724 (A0A6A6HW04)
  a CDP-1,2-diacyl-sn-glycerol + L-serine = a 1,2-diacyl-sn-glycero-3-phospho-L-serine + CMP + H(+) [RHEA:16913]
Step 2 of 2: phosphatidylserine decarboxylase (EC 4.1.1.65). Genes: PSD1 (BU26DRAFT_430353, A0A6A6IA64), PSD2 (BU26DRAFT_516932, A0A6A6IRN6)
  a 1,2-diacyl-sn-glycero-3-phospho-L-serine + H(+) = a 1,2-diacyl-sn-glycero-3-phosphoethanolamine + CO2 [RHEA:20828]

Not placed at a step:
Other members. Genes: BU26DRAFT_538902 (A0A6A6IPE4), BU26DRAFT_513024 (A0A6A6J3X4)

Pathway: phosphatidylethanolamine biosynthesis (phospholipid metabolism) in Trematosphaeria pertusa.
